Organism: Lactobacillus acidophilus NCFM, genome GCF_000011985.1 (Bacilli); 32 of 33 orthologous groups of one pathway present.

- RplA, Ribosomal protein L1 (COG0081): LBA_RS01770 (WP_003549096.1, 230 aa)
- RplB, Ribosomal protein L2 (COG0090): LBA_RS01435 (WP_011254111.1, 278 aa)
- RplC, Ribosomal protein L3 (COG0087): LBA_RS01420 (WP_003549024.1, 212 aa)
- RplD, Ribosomal protein L4 (COG0088): LBA_RS01425 (WP_003549025.1, 205 aa)
- RplE, Ribosomal protein L5 (COG0094): LBA_RS01480 (WP_003549036.1, 180 aa)
- RplF, Ribosomal protein L6P/L9E (COG0097): LBA_RS01495 (WP_003549039.1, 176 aa)
- RplI, Ribosomal protein L9 (COG0359): LBA_RS00055 (WP_003549343.1, 151 aa)
- RplJ, Ribosomal protein L10 (COG0244): LBA_RS01815 (WP_003549105.1, 170 aa)
- RplK, Ribosomal protein L11 (COG0080): LBA_RS01765 (WP_003549095.1, 141 aa)
- RplL, Ribosomal protein L7/L12 (COG0222): LBA_RS01820 (WP_011254128.1, 120 aa)
- RplM, Ribosomal protein L13 (COG0102): LBA_RS01580 (WP_003549054.1, 147 aa)
- RplN, Ribosomal protein L14 (COG0093): LBA_RS01470 (WP_003549034.1, 122 aa)
- RplO, Ribosomal protein L15 (COG0200): LBA_RS01515 (WP_003549043.1, 146 aa)
- RplP, Ribosomal protein L16/L10AE (COG0197): LBA_RS01455 (WP_003549031.1, 146 aa)
- RplQ, Ribosomal protein L17 (COG0203): LBA_RS01555 (WP_003549049.1, 127 aa)
- RplR, Ribosomal protein L18 (COG0256): LBA_RS01500 (WP_003549040.1, 118 aa)
- RplS, Ribosomal protein L19 (COG0335): LBA_RS06375 (WP_003629071.1, 115 aa)
- RplT, Ribosomal protein L20 (COG0292): LBA_RS07530 (WP_003548326.1, 118 aa)
- RplU, Ribosomal protein L21 (COG0261): LBA_RS06615 (WP_003547952.1, 103 aa)
- RplV, Ribosomal protein L22 (COG0091): LBA_RS01445 (WP_003549029.1, 117 aa)
- RplW, Ribosomal protein L23 (COG0089): LBA_RS01430 (WP_003549026.1, 100 aa)
- RplX, Ribosomal protein L24 (COG0198): LBA_RS01475 (WP_003549035.1, 77 aa)
- RpmA, Ribosomal protein L27 (COG0211): LBA_RS06610 (WP_011254420.1, 96 aa)
- RpmB, Ribosomal protein L28 (COG0227): LBA_RS06495 (WP_003547911.1, 61 aa)
- RpmC, Ribosomal protein L29 (COG0255): LBA_RS01460 (WP_003549032.1, 65 aa)
- RpmD, Ribosomal protein L30/L7E (COG1841): LBA_RS01510 (WP_003549042.1, 61 aa)
- RpmE, Ribosomal protein L31 (COG0254): LBA_RS01275 (WP_003548978.1, 81 aa)
- RpmF, Ribosomal protein L32 (COG0333): LBA_RS04820 (WP_003547064.1, 62 aa)
- RpmG, Ribosomal protein L33 (COG0267): LBA_RS01750 (WP_003549092.1, 49 aa), LBA_RS07395 (WP_003548272.1, 49 aa)
- RpmH, Ribosomal protein L34 (COG0230): LBA_RS09615 (WP_003549412.1, 46 aa)
- RpmI, Ribosomal protein L35 (COG0291): LBA_RS07535 (WP_003548328.1, 66 aa)
- RpmJ, Ribosomal protein L36 (COG0257): LBA_RS01535 (WP_002878160.1, 38 aa)
Not found in this genome: RplY (COG1825)

Pathway or system: Ribosome 50S subunit.
